GDP-alpha-D-mannose biosynthesis in Marinomonas profundimaris

Class: Nucleotide-sugar biosynthesis. Proteins placed by automatic annotation (unreviewed entries).

Sub-pathway: GDP-alpha-D-mannose from alpha-D-mannose 1-phosphate (GTP route)
Step 1 of 1: mannose-1-phosphate guanylyltransferase (EC 2.7.7.13). Genes: cpsB (D104_05670, W1S2Q2)
  alpha-D-mannose 1-phosphate + GTP + H(+) = GDP-alpha-D-mannose + diphosphate [RHEA:15229]
